A KEGG organism pathway
Organism: Sylvia atricapilla (blackcap) (Eukaryotes > Animals > Birds > Passeriformes)
Genes are placed on KEGG's reference pathway by orthology. The organism may not use every step.
Only part of this genome's gene assignments is listed here.

Reaction sequence 1 (genes listed for only part of it):
1. 4-Hydroxybenzoate + all-trans-Polyprenyl diphosphate => 4-Hydroxy-3-polyprenylbenzoate. all-trans-Polyprenyl diphosphate + 4-Hydroxybenzoate <=> 4-Hydroxy-3-polyprenylbenzoate + Diphosphate (R05000, EC 2.5.1.39). Catalysed by 4-hydroxybenzoate polyprenyltransferase: COQ2 (136360630).
2. 4-Hydroxy-3-polyprenylbenzoate => 3,4-Dihydroxy-5-polyprenylbenzoate. 4-Hydroxy-3-polyprenylbenzoate + 2 Reduced [2Fe-2S] ferredoxin + Oxygen + 2 H+ <=> 3,4-Dihydroxy-5-polyprenylbenzoate + 2 Oxidized [2Fe-2S] ferredoxin + H2O (R08770, EC 1.14.15.45). Catalysed by 4-hydroxy-3-polyprenylbenzoate 5-hydroxylase / 2-methoxy-6-polyprenylphenol 4-hydroxylase: COQ6 (136363031).
3. 3,4-Dihydroxy-5-polyprenylbenzoate => 3-Methoxy-4-hydroxy-5-polyprenylbenzoate. 3,4-Dihydroxy-5-polyprenylbenzoate + S-Adenosyl-L-methionine <=> 3-Methoxy-4-hydroxy-5-polyprenylbenzoate + S-Adenosyl-L-homocysteine (R08771, EC 2.1.1.114). Catalysed by polyprenyldihydroxybenzoate methyltransferase / 3-demethylubiquinol 3-O-methyltransferase: COQ3 (136358964).
4. 3-Methoxy-4-hydroxy-5-polyprenylbenzoate => 2-Polyprenyl-6-methoxyphenol. 3-Methoxy-4-hydroxy-5-polyprenylbenzoate <=> 2-Polyprenyl-6-methoxyphenol + CO2 (R08772, EC 4.1.1.130). Catalysed by 4-hydroxy-3-methoxy-5-polyprenylbenzoate decarboxylase: COQ4 (136369680).
5. 2-Polyprenyl-6-methoxyphenol => 2-Methoxy-6-all-trans-polyprenyl-1,4-benzoquinol. 2-Polyprenyl-6-methoxyphenol + 2 Reduced [2Fe-2S] ferredoxin + Oxygen + 2 H+ <=> 2-Methoxy-6-all-trans-polyprenyl-1,4-benzoquinol + 2 Oxidized [2Fe-2S] ferredoxin + H2O (R13426, EC 1.14.15.46). Catalysed by 4-hydroxy-3-polyprenylbenzoate 5-hydroxylase / 2-methoxy-6-polyprenylphenol 4-hydroxylase: COQ6.
6. 2-Methoxy-6-all-trans-polyprenyl-1,4-benzoquinol => 5-Methoxy-2-methyl-3-(all-trans-polyprenyl)benzene-1,4-diol. S-Adenosyl-L-methionine + 2-Methoxy-6-all-trans-polyprenyl-1,4-benzoquinol <=> S-Adenosyl-L-homocysteine + 5-Methoxy-2-methyl-3-(all-trans-polyprenyl)benzene-1,4-diol (R09737, EC 2.1.1.201). Catalysed by 2-methoxy-6-polyprenyl-1,4-benzoquinol methylase: COQ5 (136368858).
7. 5-Methoxy-2-methyl-3-(all-trans-polyprenyl)benzene-1,4-diol <=> 2-Polyprenyl-3-methyl-6-methoxy-1,4-benzoquinone. Reaction R13456.
8. 2-Polyprenyl-3-methyl-6-methoxy-1,4-benzoquinone => 2-Polyprenyl-3-methyl-5-hydroxy-6-methoxy-1,4-benzoquinone. 2-Polyprenyl-3-methyl-6-methoxy-1,4-benzoquinone + NADH + Oxygen <=> 2-Polyprenyl-3-methyl-5-hydroxy-6-methoxy-1,4-benzoquinone + NAD+ + H2O (R13408, EC 1.14.13.253). Catalysed by 3-demethoxyubiquinone 3-hydroxylase (NADH): COQ7 (136367818).
9. 2-Polyprenyl-3-methyl-5-hydroxy-6-methoxy-1,4-benzoquinone <=> Ubiquinone. 2-Polyprenyl-3-methyl-5-hydroxy-6-methoxy-1,4-benzoquinone + S-Adenosyl-L-methionine <=> Ubiquinone + S-Adenosyl-L-homocysteine (R08781, EC 2.1.1.64). Catalysed by polyprenyldihydroxybenzoate methyltransferase / 3-demethylubiquinol 3-O-methyltransferase: COQ3.

Further reactions:
* Phylloquinol => Vitamin K1 epoxide. Gla protein + Vitamin K1 epoxide + H2O <=> Gla protein precursor + Phylloquinol + CO2 + Oxygen (R05144, EC 4.1.1.90). Catalysed by vitamin K-dependent gamma-carboxylase: GGCX (136372630).
* Vitamin K1 epoxide => Phylloquinone. Phylloquinone + Oxidized dithiothreitol + H2O <=> Vitamin K1 epoxide + Dithiothreitol (R03511, EC 1.17.4.4). Catalysed by vitamin-K-epoxide reductase (warfarin-sensitive): VKORC1L1 (136370061).
* Menaquinol => 2,3-Epoxymenaquinone. 2,3-Epoxymenaquinone + Gla protein + H2O <=> Menaquinol + Gla protein precursor + CO2 + Oxygen (R09991, EC 4.1.1.90). Catalysed by vitamin K-dependent gamma-carboxylase: GGCX.
* 2,3-Epoxymenaquinone => Menaquinone. 2,3-Epoxymenaquinone + Dithiothreitol <=> Menaquinone + Oxidized dithiothreitol + H2O (R09992, EC 1.17.4.4). Catalysed by vitamin-K-epoxide reductase (warfarin-sensitive): VKORC1L1.
* L-Tyrosine => 3-(4-Hydroxyphenyl)pyruvate. L-Tyrosine + 2-Oxoglutarate <=> 3-(4-Hydroxyphenyl)pyruvate + L-Glutamate (R00734, EC 2.6.1.5). Catalysed by tyrosine aminotransferase: TAT (136366360).
* 2-Hexaprenyl-3-methyl-5-hydroxy-6-methoxy-1,4-benzoquinone => Ubiquinone. 2-Hexaprenyl-3-methyl-5-hydroxy-6-methoxy-1,4-benzoquinone + S-Adenosyl-L-methionine <=> Ubiquinone-6 + S-Adenosyl-L-homocysteine (R02175, EC 2.1.1.64). Catalysed by polyprenyldihydroxybenzoate methyltransferase / 3-demethylubiquinol 3-O-methyltransferase: COQ3.
* S-Adenosyl-L-methionine + 3-Demethylubiquinone-9 <=> S-Adenosyl-L-homocysteine + Ubiquinone-9 (R07235, EC 2.1.1.64). Catalysed by polyprenyldihydroxybenzoate methyltransferase / 3-demethylubiquinol 3-O-methyltransferase: COQ3.
* 2-Polyprenyl-6-methoxyphenol + Oxygen <=> 2-Polyprenyl-6-methoxy-1,4-benzoquinone + H2O (R08773, EC 1.14.13.-). Catalysed by 4-hydroxy-3-polyprenylbenzoate 5-hydroxylase / 2-methoxy-6-polyprenylphenol 4-hydroxylase: COQ6.
* 2-Polyprenyl-6-methoxy-1,4-benzoquinone + S-Adenosyl-L-methionine <=> 2-Polyprenyl-3-methyl-6-methoxy-1,4-benzoquinone + S-Adenosyl-L-homocysteine (R08774). Catalysed by 2-methoxy-6-polyprenyl-1,4-benzoquinol methylase: COQ5.

Name of this pathway: Ubiquinone and other terpenoid-quinone biosynthesis - Sylvia atricapilla (blackcap)
KEGG pathway sati00130
Class: Metabolism > Metabolism of cofactors and vitamins

Modules complete in this genome:
* Ubiquinone biosynthesis, eukaryotes, 4-hydroxybenzoate + polyprenyl-PP => ubiquinone (M00128)
